Pathway: Pathogenic Escherichia coli infection - Pectobacterium quasiaquaticum
KEGG pathway pqu05130
Organism: Pectobacterium quasiaquaticum (Prokaryotes > Bacteria > Enterobacteria > Pectobacterium)
Genes are placed on KEGG's reference pathway by orthology. The organism may not use every step.
Class: Human Diseases > Infectious disease: bacterial

Genes:
gapA (IG609_009710): glyceraldehyde-3-phosphate dehydrogenase [K00134; EC 1.2.1.12]
